Organism: Oryza alta
Source: MapMan bin assignment (PLAZA 5.0)

Genes assigned to this bin (2):
- GWHGAZTO020102
- GWHGAZTO071754

MapMan bin: Secondary metabolism > terpenoids > methylerythritol phosphate (MEP) pathway > 2-C-methyl-D-erythritol 2,4-cyclodiphosphate synthase
Identifier: 9.1.2.6
Parent bin: Secondary metabolism > terpenoids > methylerythritol phosphate (MEP) pathway
